Osmoregulated periplasmic glucan (OPG) biosynthesis in Izhakiella australiensis

Class: Glycan metabolism. Proteins placed by automatic annotation (unreviewed entries).

Other members. Genes: mdoD (BTJ39_20550, A0A1S8YEB5), mdoG (BTJ39_06450, A0A1S8YNI2), mdoC (BTJ39_06455, A0A1S8YNU5), mdoH (BTJ39_06445, A0A1S8YPA6)
